Metabolic network seed_Seed190485_4 of Xanthomonas campestris pv. campestris (strain ATCC 33913 / DSM 3586 / NCPPB 528 / LMG 568 / P 25): one group of reactions.

- glutamate racemase (rxn00193): D-glutamate <=> L-glutamate [cytoplasm]
- D-Ribulose-5-phosphate 3-epimerase (rxn01116): D-ribulose 5-phosphate <=> D-xylulose 5-phosphate [cytoplasm]. Genes: peg.502
- D-glucose 1-epimerase (rxn01171): beta-D-glucose <=> D-glucose [cytoplasm]. Genes: peg.1281
- (S)-3-Hydroxybutanoyl-CoA 3-epimerase (rxn02345): (3S)-3-hydroxybutanoyl-CoA <=> (3R)-3-hydroxybutanoyl-CoA [cytoplasm]. Genes: peg.1356
- trans-4-Hydroxy-L-proline 2-epimerase (rxn02360): trans-4-hydroxy-L-proline <=> cis-4-hydroxy-D-proline [cytoplasm]. Genes: peg.2575
- dTDP-4-dehydro-6-deoxy-D-glucose 3,5-epimerase (rxn02000): dTDP-4-dehydro-beta-L-rhamnose <=> dTDP-4-dehydro-6-deoxy-alpha-D-glucose [cytoplasm]. Genes: peg.2150 or peg.684
- UDP-N-acetyl-D-glucosamine 4-epimerase (rxn00295): UDP-N-acetyl-alpha-D-galactosamine <=> UDP-N-acetyl-alpha-D-glucosamine [cytoplasm]. Genes: peg.668 or peg.2151 or peg.3958
- UDP-glucose 4-epimerase (rxn00214): UDP-alpha-D-galactose <=> UDP-alpha-D-glucose [cytoplasm]. Genes: peg.668 or peg.2151 or peg.3958
- alanine racemase (rxn00283): D-alanine <=> L-alanine [cytoplasm]. Genes: peg.3906
- LL-2,6-Diaminoheptanedioate 2-epimerase (rxn01974): meso-2,6-diaminopimelate <=> (2S,6S)-2,6-diaminopimelate [cytoplasm]. Genes: peg.3742

Group: Isomerases: racemases and epimerases (EC 5.1)
